Ubiquinone biosynthesis in Palleronia sediminis

Class: Cofactor biosynthesis. Proteins placed by automatic annotation (unreviewed entries).

Member: 4-hydroxybenzoate polyprenyltransferase (EC 2.5.1.39). Genes: ubiA (E2L08_14975, A0A4R5ZY57)
  all-trans-octaprenyl diphosphate + 4-hydroxybenzoate = 4-hydroxy-3-(all-trans-octaprenyl)benzoate + diphosphate [RHEA:27782]
Member: 2-methoxy-6-polyprenyl-1,4-benzoquinol methylase (EC 2.1.1.201); demethylmenaquinone methyltransferase (EC 2.1.1.163). Genes: ubiE (E2L08_05295, A0A4R6AEH3)
  a 2-methoxy-6-(all-trans-polyprenyl)benzene-1,4-diol + S-adenosyl-L-methionine = a 5-methoxy-2-methyl-3-(all-trans-polyprenyl)benzene-1,4-diol + S-adenosyl-L-homocysteine + H(+) [RHEA:28286]
  a 2-demethylmenaquinol + S-adenosyl-L-methionine = a menaquinol + S-adenosyl-L-homocysteine + H(+) [RHEA:42640]
Member: 3-demethylubiquinol 3-O-methyltransferase (EC 2.1.1.64); 2-polyprenyl-6-hydroxyphenol methylase (EC 2.1.1.222). Genes: ubiG (E2L08_11790, A0A4R6A7K2)
  a 3-demethylubiquinol + S-adenosyl-L-methionine = a ubiquinol + S-adenosyl-L-homocysteine + H(+) [RHEA:44380]
  a 3-(all-trans-polyprenyl)benzene-1,2-diol + S-adenosyl-L-methionine = a 2-methoxy-6-(all-trans-polyprenyl)phenol + S-adenosyl-L-homocysteine + H(+) [RHEA:31411]
Other members. Genes: ubiB (E2L08_05290, A0A4R6AEZ1), E2L08_10580 (A0A4V3B998), E2L08_07820 (A0A4V3B9M0)
